Lipid metabolism > fatty acid metabolism > fatty acid degradation > alternative beta-oxidation > monofunctional enoyl-CoA hydratase
Arabidopsis thaliana, MapMan bin assignment (MapMan store resource 532)

Identifier: 5.1.9.3.1
Parent bin: Lipid metabolism > fatty acid metabolism > fatty acid degradation > alternative beta-oxidation

Genes assigned to this bin (1):
- ECH2 (enoyl-CoA hydratase 2)
